Glutathione metabolism in Armillaria solidipes

Class: Sulfur metabolism. Proteins placed by automatic annotation (unreviewed entries).

Member: gamma-glutamyltransferase (EC 2.3.2.2); glutathione gamma-glutamate hydrolase (EC 3.4.19.13). Genes: ARMSODRAFT_879579 (A0A2H3BZG1)
  an N-terminal (5-L-glutamyl)-[peptide] + an alpha-amino acid = 5-L-glutamyl amino acid + an N-terminal L-alpha-aminoacyl-[peptide] [RHEA:23904]
  an S-substituted glutathione + H2O = an S-substituted L-cysteinylglycine + L-glutamate [RHEA:59468]
  glutathione + H2O = L-cysteinylglycine + L-glutamate [RHEA:28807]
